MapMan bin: RNA processing > RNA splicing > U2-type-intron-specific major spliceosome > U4/U6 small nuclear ribonucleoprotein particle (snRNP) > PRPF4 snRNP component
Species: Chondrus crispus
Database: MapMan bin assignment (Mercator4 X4, Ensembl Plants 39)
Identifier: 16.4.1.3.2
Parent bin: RNA processing > RNA splicing > U2-type-intron-specific major spliceosome > U4/U6 small nuclear ribonucleoprotein particle (snRNP)

Genes assigned to this bin (1):
- CHC_T00010177001 (U4/U6 small nuclear ribonucleoprotein Prp4, putative, WD40-repeat-containing protein)
